A KEGG organism pathway
Organism: Thiohalocapsa sp. PB-PSB1 (Prokaryotes > Bacteria > other Gammaproteobacteria > Thiohalocapsa)
Derived from the reference map by orthology, which does not show that the pathway is active here.

## Reaction sequence 1
1) L-Glutamate => gamma-L-Glutamyl-L-cysteine. ATP + L-Glutamate + L-Cysteine <=> ADP + Orthophosphate + gamma-L-Glutamyl-L-cysteine (R00894, EC 6.3.2.2). Catalysed by glutamate---cysteine ligase: N838_18395.
2) gamma-L-Glutamyl-L-cysteine => Glutathione. ATP + gamma-L-Glutamyl-L-cysteine + Glycine <=> ADP + Orthophosphate + Glutathione (R00497, EC 6.3.2.3). Catalysed by glutathione synthase: gshB (N838_08310).

## Further reactions
- NADPH + Glutathione disulfide => NADP+ + Glutathione. 2 Glutathione + NADP+ <=> Glutathione disulfide + NADPH + H+ (R00115, EC 1.8.1.7). Catalysed by glutathione reductase (NADPH): gorA (N838_26495).
- Glutathione => Glutathione disulfide. Hydrogen peroxide + 2 Glutathione <=> Glutathione disulfide + 2 H2O (R00274, EC 1.11.1.9). Catalysed by glutathione peroxidase: N838_12885.
- Glutathione => Cys-Gly + L-Glutamate. Glutathione + H2O <=> Cys-Gly + L-Glutamate (R00494, EC 3.4.19.13). Catalysed by gamma-glutamyltranspeptidase / glutathione hydrolase: ggt (N838_22525), N838_25010.
- Cys-Gly => Glycine + L-Cysteine. Cys-Gly + H2O <=> L-Cysteine + Glycine (R00899, EC 3.4.11.1, 3.4.11.2). Catalysed by leucyl aminopeptidase: N838_09005; aminopeptidase N: pepN (N838_14650).
- Glutathione + L-Amino acid => (5-L-Glutamyl)-L-amino acid + Cys-Gly. Glutathione + L-Amino acid <=> Cys-Gly + (5-L-Glutamyl)-L-amino acid (R01262, EC 2.3.2.2). Catalysed by gamma-glutamyltranspeptidase / glutathione hydrolase: ggt, N838_25010.
- R-S-Glutathione => R-S-Cysteinylglycine + L-Glutamate. R-S-Glutathione + H2O <=> R-S-Cysteinylglycine + L-Glutamate (R03916, EC 2.3.2.2). Catalysed by gamma-glutamyltranspeptidase / glutathione hydrolase: ggt, N838_25010.
- R-S-Cysteinylglycine => S-Substituted L-cysteine + Glycine. R-S-Cysteinylglycine + H2O <=> S-Substituted L-cysteine + Glycine (R04951, EC 3.4.11.1, 3.4.11.2). Catalysed by leucyl aminopeptidase: N838_09005; aminopeptidase N: pepN.
- Glutathione => Glutathione disulfide. 2 Glutathione + ROOH <=> Glutathione disulfide + H2O + ROH (R12578, EC 1.11.1.27). Catalysed by glutathione-dependent peroxiredoxin: N838_26490.
- NADP+ => NADPH. Isocitrate + NADP+ <=> 2-Oxoglutarate + CO2 + NADPH + H+ (R00267, EC 1.1.1.42). Catalysed by isocitrate dehydrogenase: icd (N838_07965).
- NADP+ => NADPH. 6-Phospho-D-gluconate + NADP+ <=> D-Ribulose 5-phosphate + CO2 + NADPH + H+ (R01528, EC 1.1.1.44). Catalysed by 6-phosphogluconate dehydrogenase: gnd (N838_17080).
- NADP+ => NADPH. beta-D-Glucose 6-phosphate + NADP+ <=> D-Glucono-1,5-lactone 6-phosphate + NADPH + H+ (R02736, EC 1.1.1.363, 1.1.1.49). Catalysed by glucose-6-phosphate 1-dehydrogenase: N838_06160, zwf (N838_17085).
- Putrescine => Spermidine. S-Adenosylmethioninamine + Putrescine <=> 5'-Methylthioadenosine + Spermidine (R01920, EC 2.5.1.16). Catalysed by spermidine synthase: N838_02375, N838_12960.
- Cadaverine => Aminopropylcadaverine. S-Adenosylmethioninamine + Cadaverine <=> 5'-Methylthioadenosine + Aminopropylcadaverine (R08359, EC 2.5.1.16). Catalysed by spermidine synthase: N838_02375, N838_12960.

Name of this pathway: Glutathione metabolism - Thiohalocapsa sp. PB-PSB1
KEGG pathway thip00480
Class: Metabolism > Metabolism of other amino acids

## Modules complete in this genome
- Glutathione biosynthesis, glutamate => glutathione (M00118)
